Organism: Halorientalis IM1011, genome GCF_001989615.1 (Euryarchaeota); 10 of 16 orthologous groups of one pathway present.

- RpoA, DNA-directed RNA polymerase, alpha subunit/40 kD subunit (COG0202): BV210_RS01120 (WP_077204864.1, 271 aa)
- RpoB, DNA-directed RNA polymerase, beta subunit/140 kD subunit (COG0085): BV210_RS06680 (WP_077205883.1, 608 aa), BV210_RS06685 (WP_077205884.1, 522 aa)
- RpoC, DNA-directed RNA polymerase, beta' subunit/160 kD subunit (COG0086): BV210_RS06670 (WP_077205881.1, 414 aa), BV210_RS06675 (WP_077205882.1, 972 aa)
- RpoF, DNA-directed RNA polymerase, subunit F (COG1460): BV210_RS01370 (WP_077204910.1, 118 aa)
- RpoZ, DNA-directed RNA polymerase, subunit K/omega (COG1758): BV210_RS01150 (WP_077204869.1, 58 aa)
- RPB5, DNA-directed RNA polymerase, subunit H, RpoH/RPB5 (COG2012): BV210_RS06690 (WP_077205885.1, 75 aa)
- RPB7, DNA-directed RNA polymerase, subunit E'/Rpb7 (COG1095): BV210_RS07710 (WP_077206066.1, 191 aa)
- RPB9, DNA-directed RNA polymerase, subunit M/Transcription elongation factor TFIIS (COG1594): BV210_RS04190 (WP_077205429.1, 107 aa), BV210_RS13190 (WP_077207093.1, 107 aa)
- RPB11, DNA-directed RNA polymerase, subunit L/RPAC2 (COG1761): BV210_RS02820 (WP_077205177.1, 94 aa)
- RPC10, DNA-directed RNA polymerase, subunit RPC12/RpoP, contains C4-type Zn-finger (COG1996): BV210_RS05670 (WP_077205698.1, 44 aa)
Not found in this genome: RpoD (COG0568), RpoE (COG1595), RpoE (COG3343), RpoEps (COG5503), RpoN (COG1508), FliA (COG1191)

Pathway or system: RNA polymerase.
